L-arginine biosynthesis in Streptomyces venezuelae

Class: Amino-acid biosynthesis. Proteins placed by automatic annotation (unreviewed entries).

Sub-pathway: N(2)-acetyl-L-ornithine from L-glutamate
Step 1 of 4: amino-acid N-acetyltransferase (EC 2.3.1.1); glutamate N-acetyltransferase (EC 2.3.1.35). Genes: argJ (DEJ47_06355, A0A5P2B6M1), argJ (DEJ47_28785, A0A5P2BHQ2)
  L-glutamate + acetyl-CoA = N-acetyl-L-glutamate + CoA + H(+) [RHEA:24292]
  N(2)-acetyl-L-ornithine + L-glutamate = N-acetyl-L-glutamate + L-ornithine [RHEA:15349]
Step 2 of 4: acetylglutamate kinase (EC 2.7.2.8). Genes: argB (DEJ47_06350, A0A5P2B6D9)
  N-acetyl-L-glutamate + ATP = N-acetyl-L-glutamyl 5-phosphate + ADP [RHEA:14629]
Step 3 of 4: N-acetyl-gamma-glutamyl-phosphate reductase (EC 1.2.1.38). Genes: argC (DEJ47_06360, A0A5P2B6R4), argC (DEJ47_28790, A0A5P2BIJ8)
  N-acetyl-L-glutamate 5-semialdehyde + phosphate + NADP(+) = N-acetyl-L-glutamyl 5-phosphate + NADPH + H(+) [RHEA:21588]
Step 4 of 4: acetylornithine transaminase (EC 2.6.1.11). Genes: argD (DEJ47_06345, A0A5P2BAA4)
  N(2)-acetyl-L-ornithine + 2-oxoglutarate = N-acetyl-L-glutamate 5-semialdehyde + L-glutamate [RHEA:18049]

Sub-pathway: carbamoyl phosphate from bicarbonate
Step 1 of 1: carbamoyl-phosphate synthase (glutamine-hydrolyzing) (EC 6.3.5.5). Genes: carA (DEJ47_05860, A0A5P2B8E4)
  hydrogencarbonate + L-glutamine + 2 ATP + H2O = carbamoyl phosphate + L-glutamate + 2 ADP + phosphate + 2 H(+) [RHEA:18633]
  L-glutamine + H2O = L-glutamate + NH4(+) [RHEA:15889]
Step 1 of 1: carbamoyl-phosphate synthase (glutamine-hydrolyzing) (EC 6.3.5.5); carbamoyl-phosphate synthase (ammonia) (EC 6.3.4.16). Genes: carB (DEJ47_05855, A0A5P2B7S5)
  hydrogencarbonate + L-glutamine + 2 ATP + H2O = carbamoyl phosphate + L-glutamate + 2 ADP + phosphate + 2 H(+) [RHEA:18633]
  hydrogencarbonate + NH4(+) + 2 ATP = carbamoyl phosphate + 2 ADP + phosphate + 2 H(+) [RHEA:18029]

Sub-pathway: L-arginine from L-ornithine and carbamoyl phosphate
Step 2 of 3: argininosuccinate synthase (EC 6.3.4.5). Genes: argG (DEJ47_36080, A0A5P2BMD5)
  L-citrulline + L-aspartate + ATP = 2-(N(omega)-L-arginino)succinate + AMP + diphosphate + H(+) [RHEA:10932]
Step 3 of 3: argininosuccinate lyase (EC 4.3.2.1). Genes: argH (DEJ47_06330, A0A5P2B8L7)
  2-(N(omega)-L-arginino)succinate = fumarate + L-arginine [RHEA:24020]

Not placed at a step:
Other members. Genes: argR (DEJ47_06340, A0A5P2B8B3), DEJ47_24970 (A0A5P2BJD7)
